A KEGG organism pathway
Organism: Dactylosporangium sp. AC04546 (Prokaryotes > Bacteria > Actinomycetota > Dactylosporangium)
The steps and any description are KEGG's general ones. This genome's genes are matched to them by orthology.
Only part of this genome's gene assignments is listed here.

Reaction sequence 1 (genes listed for only part of it)
1) D-Glucose 1-phosphate => UDP-glucose. UTP + D-Glucose 1-phosphate <=> Diphosphate + UDP-glucose (R00289, EC 2.7.7.9). Catalysed by UTP--glucose-1-phosphate uridylyltransferase: KZZ52_04370.
2) UDP-glucose => Amylose. Reaction R00292.
3) From the substrate of step 1: D-Glucose 1-phosphate => ADP-glucose. ATP + D-Glucose 1-phosphate <=> Diphosphate + ADP-glucose (R00948, EC 2.7.7.27). Catalysed by glucose-1-phosphate adenylyltransferase: glgC (KZZ52_40765).
4) ADP-glucose => Amylose. Reaction R02421.
5) Amylose <=> Starch (R02110, EC 2.4.1.18). Catalysed by 1,4-alpha-glucan branching enzyme: glgB (KZZ52_40785).

Reaction sequence 2 (genes listed for only part of it)
1) D-Glucose 1-phosphate => ADP-glucose. Reaction R00948 (glgC), as in step 3 of reaction sequence 1.
2) ADP-glucose => Amylose. Reaction R02421.
3) Amylose => Starch. Reaction R02110 (glgB), as in step 5 of reaction sequence 1.
4) Starch => Maltodextrin. Starch + n H2O <=> (n+1) Maltodextrin (R11261, EC 3.2.1.68). Catalysed by isoamylase: glgX (KZZ52_40495).
5) Maltodextrin <=> 1-alpha-D-[(1->4)-alpha-D-Glucosyl](n-1)-alpha-D-glucopyranoside (R01824, EC 5.4.99.15). Catalysed by (1->4)-alpha-D-glucan 1-alpha-D-glucosylmutase: treY (KZZ52_40500).
6) 1-alpha-D-[(1->4)-alpha-D-Glucosyl](n-1)-alpha-D-glucopyranoside => alpha,alpha-Trehalose. 1-alpha-D-[(1->4)-alpha-D-Glucosyl](n-1)-alpha-D-glucopyranoside + H2O <=> alpha,alpha-Trehalose + Maltodextrin (R11256, EC 3.2.1.141). Catalysed by maltooligosyltrehalose trehalohydrolase: treZ (KZZ52_40505).

Reaction sequence 3
1) Starch => D-Glucose 1-phosphate. Starch + Orthophosphate <=> Amylose + D-Glucose 1-phosphate (R02111, EC 2.4.1.1). Catalysed by glycogen phosphorylase: KZZ52_41000; 4-alpha-glucanotransferase: malQ (KZZ52_40520).
2) D-Glucose 1-phosphate <=> D-Glucose 6-phosphate (R08639, EC 5.4.2.2). Catalysed by phosphoglucomutase: pgm (KZZ52_29155).

Further reactions
  D-Glucose => D-Glucose 6-phosphate. ATP + D-Glucose <=> ADP + D-Glucose 6-phosphate (R00299, EC 2.7.1.2). Catalysed by glucokinase: KZZ52_02825, KZZ52_19640.
  alpha,alpha'-Trehalose 6-phosphate => alpha,alpha-Trehalose. alpha,alpha'-Trehalose 6-phosphate + H2O <=> alpha,alpha-Trehalose + Orthophosphate (R02778, EC 3.1.3.12). Catalysed by trehalose 6-phosphate phosphatase: otsB (KZZ52_05115).
  D-Glucose 1-phosphate + ADP-glucose => alpha-Maltose 1-phosphate. ADP-glucose + D-Glucose 1-phosphate <=> ADP + alpha-Maltose 1-phosphate (R11530, EC 2.4.1.342). Catalysed by alpha-maltose-1-phosphate synthase: glgA (KZZ52_40760).
  Cellulose => Cellobiose. Cellulose + H2O <=> Cellulose + Cellobiose (R02886, EC 3.2.1.91). Catalysed by cellulose 1,4-beta-cellobiosidase: KZZ52_54890.
  Cellobiose => D-Glucose. Cellobiose + H2O <=> 2 D-Glucose (R00306, EC 3.2.1.21). Catalysed by beta-glucosidase: KZZ52_28645, KZZ52_46545; beta-glucosidase: KZZ52_08820.
  Cellulose => Cellodextrin. Cellulose + H2O <=> Cellulose + Cellodextrin (R11307, EC 3.2.1.4). Catalysed by endoglucanase: KZZ52_04310, KZZ52_31065, KZZ52_48435.
  Cellodextrin => Cellobiose + D-Glucose. Cellodextrin + (n-2) H2O <=> (n-2) D-Glucose + Cellobiose (R02887, EC 3.2.1.21). Catalysed by beta-glucosidase: KZZ52_28645, KZZ52_46545; beta-glucosidase: KZZ52_08820.
  Cellodextrin <=> Cellobiose (R11308, EC 3.2.1.4, 3.2.1.91). Catalysed by endoglucanase: KZZ52_04310, KZZ52_31065, KZZ52_48435; cellulose 1,4-beta-cellobiosidase: KZZ52_54890.
  Starch <=> Dextrin + Maltose (R02112, EC 3.2.1.1). Catalysed by maltose alpha-D-glucosyltransferase / alpha-amylase: treS (KZZ52_40775).
  Maltose => D-Glucose. Maltose + H2O <=> 2 D-Glucose (R00028, EC 3.2.1.20). Catalysed by alpha-glucosidase: KZZ52_04745, KZZ52_17020, KZZ52_53640.
  Maltose <=> alpha,alpha-Trehalose (R01557, EC 5.4.99.16). Catalysed by maltose alpha-D-glucosyltransferase / alpha-amylase: treS.
  Maltose => D-Glucose + Amylose. Amylose + n D-Glucose <=> n Maltose (R05196, EC 2.4.1.25). Catalysed by 4-alpha-glucanotransferase: malQ.
  Maltose => alpha-Maltose 1-phosphate. ATP + Maltose <=> ADP + alpha-Maltose 1-phosphate (R09945, EC 2.7.1.175). Catalysed by maltokinase: KZZ52_40780.
  Maltodextrin => Maltose. Maltodextrin + H2O <=> Maltose (R11262, EC 3.2.1.1). Catalysed by maltose alpha-D-glucosyltransferase / alpha-amylase: treS.
  Sucrose => D-Glucose + D-Fructose. Sucrose + H2O <=> D-Fructose + D-Glucose (R00801, EC 3.2.1.20). Catalysed by alpha-glucosidase: KZZ52_04745, KZZ52_17020, KZZ52_53640.
  beta-D-Glucoside => D-Glucose. beta-D-Glucoside + H2O <=> D-Glucose + ROH (R03527, EC 3.2.1.21). Catalysed by beta-glucosidase: KZZ52_28645, KZZ52_46545; beta-glucosidase: KZZ52_08820.

This pathway is Starch and sucrose metabolism - Dactylosporangium sp. AC04546.
KEGG pathway dact00500
Class: Metabolism > Carbohydrate metabolism

Modules complete in this genome
  Glycogen biosynthesis, glucose-1P => glycogen/starch (M00854)
